Organism: Lotus japonicus
Source: MapMan bin assignment (MapMan store resource 543)

Subgroup 1 (1):
lotjagi3g1v0259700

Regulatory protein (ELP1) (1):
lotjagi1g1v0208800

Adaptor of regulatory CUL3-BTB ubiquitin ligase (1):
lotjagi1g1v0268000

MapMan bin: Chromatin organisation > post-translational histone modification > PRC1 bifunctional histone ubiquitination and methylation reader complex > core components > LHP1 modification reader activity
Identifier: 12.3.4.1.3
Parent bin: Chromatin organisation > post-translational histone modification > PRC1 bifunctional histone ubiquitination and methylation reader complex > core components
Child terms with annotated genes: Chromatin organisation > post-translational histone modification > PRC1 bifunctional histone ubiquitination and methylation reader complex > core components > LHP1 modification reader activity > modification reader (LHP1) (1); Chromatin organisation > post-translational histone modification > PRC1 bifunctional histone ubiquitination and methylation reader complex > core components > LHP1 modification reader activity > regulatory protein (ELP1) of LHP1 activity (1); Chromatin organisation > post-translational histone modification > PRC1 bifunctional histone ubiquitination and methylation reader complex > core components > LHP1 modification reader activity > substrate(LHP1) adaptor of regulatory CUL3-BTB ubiquitin ligase (1)
